# Gorai.001G076700 targets

Organism: Gossypium raimondii
Source: PlantRegMap
Method: promoter scan with the factor's binding motif, no further support

Genes with the motif in their promoter (1215):
Gorai.001G002000 Gorai.001G004900 Gorai.001G022400 Gorai.001G024100 Gorai.001G034900 Gorai.001G035300 Gorai.001G035700 Gorai.001G037200 Gorai.001G044500 Gorai.001G045800 Gorai.001G048300 Gorai.001G051300 Gorai.001G054600 Gorai.001G056300 Gorai.001G056700 Gorai.001G061600 Gorai.001G062400 Gorai.001G065200 Gorai.001G067400 Gorai.001G072200 Gorai.001G074900 Gorai.001G076700 Gorai.001G076800 Gorai.001G078500 Gorai.001G084900
Gorai.001G085000 Gorai.001G085400 Gorai.001G095000 Gorai.001G096500 Gorai.001G099100 Gorai.001G103800 Gorai.001G105300 Gorai.001G117500 Gorai.001G128000 Gorai.001G129500 Gorai.001G131500 Gorai.001G133900 Gorai.001G137900 Gorai.001G138500 Gorai.001G143700 Gorai.001G151700 Gorai.001G157100 Gorai.001G158700 Gorai.001G159100 Gorai.001G159500 Gorai.001G160700 Gorai.001G161600 Gorai.001G162100 Gorai.001G162800 Gorai.001G164200
Gorai.001G166300 Gorai.001G166600 Gorai.001G166800 Gorai.001G167000 Gorai.001G167800 Gorai.001G168800 Gorai.001G169400 Gorai.001G170700 Gorai.001G171700 Gorai.001G172100 Gorai.001G174600 Gorai.001G178000 Gorai.001G178400 Gorai.001G178700 Gorai.001G183000 Gorai.001G185100 Gorai.001G186500 Gorai.001G190800 Gorai.001G192100 Gorai.001G194800 Gorai.001G197100 Gorai.001G197300 Gorai.001G199100 Gorai.001G200700 Gorai.001G206200
Gorai.001G223400 Gorai.001G224300 Gorai.001G225400 Gorai.001G225500 Gorai.001G226200 Gorai.001G229900 Gorai.001G230900 Gorai.001G231700 Gorai.001G234100 Gorai.001G242800 Gorai.001G243300 Gorai.001G244300 Gorai.001G244500 Gorai.001G244600 Gorai.001G248200 Gorai.001G249700 Gorai.001G250700 Gorai.001G255400 Gorai.001G262500 Gorai.001G266300 Gorai.001G268500 Gorai.001G272900 Gorai.001G276600 Gorai.001G276800 Gorai.002G011800
Gorai.002G028600 Gorai.002G033800 Gorai.002G035600 Gorai.002G035700 Gorai.002G037900 Gorai.002G039400 Gorai.002G039800 Gorai.002G042400 Gorai.002G045600 Gorai.002G048400 Gorai.002G050000 Gorai.002G050100 Gorai.002G053300 Gorai.002G053500 Gorai.002G053600 Gorai.002G057500 Gorai.002G057600 Gorai.002G059900 Gorai.002G068100 Gorai.002G068200 Gorai.002G068700 Gorai.002G069500 Gorai.002G072300 Gorai.002G073800 Gorai.002G077100
Gorai.002G081400 Gorai.002G086500 Gorai.002G086600 Gorai.002G087600 Gorai.002G099600 Gorai.002G100800 Gorai.002G115600 Gorai.002G122800 Gorai.002G130600 Gorai.002G132600 Gorai.002G136000 Gorai.002G137400 Gorai.002G139400 Gorai.002G140800 Gorai.002G142400 Gorai.002G146100 Gorai.002G151500 Gorai.002G151700 Gorai.002G155000 Gorai.002G156300 Gorai.002G157000 Gorai.002G160700 Gorai.002G162400 Gorai.002G163100 Gorai.002G171100
Gorai.002G177700 Gorai.002G192800 Gorai.002G193500 Gorai.002G194700 Gorai.002G195000 Gorai.002G195100 Gorai.002G196100 Gorai.002G205000 Gorai.002G208800 Gorai.002G210500 Gorai.002G211200 Gorai.002G211500 Gorai.002G215300 Gorai.002G217500 Gorai.002G219000 Gorai.002G223800 Gorai.002G224200 Gorai.002G225800 Gorai.002G226600 Gorai.002G227000 Gorai.002G227900 Gorai.002G230600 Gorai.002G233000 Gorai.002G242600 Gorai.002G244200
Gorai.002G244500 Gorai.002G251500 Gorai.002G256900 Gorai.002G261700 Gorai.002G263900 Gorai.002G267900 Gorai.003G000300 Gorai.003G001400 Gorai.003G004000 Gorai.003G005000 Gorai.003G006600 Gorai.003G019500 Gorai.003G025500 Gorai.003G027000 Gorai.003G030900 Gorai.003G032000 Gorai.003G032500 Gorai.003G035200 Gorai.003G037800 Gorai.003G038800 Gorai.003G043400 Gorai.003G047800 Gorai.003G048400 Gorai.003G049700 Gorai.003G049900
Gorai.003G054600 Gorai.003G058500 Gorai.003G060900 Gorai.003G063900 Gorai.003G068700 Gorai.003G071500 Gorai.003G071900 Gorai.003G077200 Gorai.003G077800 Gorai.003G082200 Gorai.003G087700 Gorai.003G098300 Gorai.003G098500 Gorai.003G098700 Gorai.003G100000 Gorai.003G102200 Gorai.003G109800 Gorai.003G111100 Gorai.003G116800 Gorai.003G118800 Gorai.003G121700 Gorai.003G128100 Gorai.003G128400 Gorai.003G130500 Gorai.003G134700
Gorai.003G137400 Gorai.003G138500 Gorai.003G144100 Gorai.003G146400 Gorai.003G147900 Gorai.003G153600 Gorai.003G155200 Gorai.003G156500 Gorai.003G156700 Gorai.003G162800 Gorai.003G163900 Gorai.003G165500 Gorai.003G175300 Gorai.003G179000 Gorai.003G180200 Gorai.003G185900 Gorai.004G007200 Gorai.004G007300 Gorai.004G012100 Gorai.004G015400 Gorai.004G018000 Gorai.004G027300 Gorai.004G033100 Gorai.004G033600 Gorai.004G041800
Gorai.004G051300 Gorai.004G053200 Gorai.004G053300 Gorai.004G053500 Gorai.004G065600 Gorai.004G077200 Gorai.004G078700 Gorai.004G081000 Gorai.004G083000 Gorai.004G083100 Gorai.004G086600 Gorai.004G087600 Gorai.004G087700 Gorai.004G096700 Gorai.004G099300 Gorai.004G103200 Gorai.004G106700 Gorai.004G106800 Gorai.004G108900 Gorai.004G111300 Gorai.004G113000 Gorai.004G120200 Gorai.004G122300 Gorai.004G124300 Gorai.004G125000
Gorai.004G125600 Gorai.004G129200 Gorai.004G129500 Gorai.004G136900 Gorai.004G138700 Gorai.004G143500 Gorai.004G146400 Gorai.004G147300 Gorai.004G152300 Gorai.004G155700 Gorai.004G160700 Gorai.004G164400 Gorai.004G164600 Gorai.004G166000 Gorai.004G167800 Gorai.004G168800 Gorai.004G170600 Gorai.004G180000 Gorai.004G180400 Gorai.004G181100 Gorai.004G182600 Gorai.004G183100 Gorai.004G188100 Gorai.004G188900 Gorai.004G191900
Gorai.004G193600 Gorai.004G200500 Gorai.004G200800 Gorai.004G202900 Gorai.004G205500 Gorai.004G206900 Gorai.004G217100 Gorai.004G223500 Gorai.004G225100 Gorai.004G227700 Gorai.004G233900 Gorai.004G236500 Gorai.004G237500 Gorai.004G238000 Gorai.004G242600 Gorai.004G246700 Gorai.004G254400 Gorai.004G255600 Gorai.004G256200 Gorai.004G265000 Gorai.004G267700 Gorai.004G270600 Gorai.004G275000 Gorai.004G276300 Gorai.004G285100
Gorai.004G286500 Gorai.004G286800 Gorai.004G287200 Gorai.004G292100 Gorai.005G005900 Gorai.005G011000 Gorai.005G015000 Gorai.005G017000 Gorai.005G018100 Gorai.005G020500 Gorai.005G020700 Gorai.005G023600 Gorai.005G027200 Gorai.005G031700 Gorai.005G033300 Gorai.005G034200 Gorai.005G042800 Gorai.005G046400 Gorai.005G055100 Gorai.005G061300 Gorai.005G066800 Gorai.005G067100 Gorai.005G070700 Gorai.005G071600 Gorai.005G073200
Gorai.005G074000 Gorai.005G075000 Gorai.005G077300 Gorai.005G078200 Gorai.005G078400 Gorai.005G081900 Gorai.005G087300 Gorai.005G092300 Gorai.005G093200 Gorai.005G095000 Gorai.005G096600 Gorai.005G098000 Gorai.005G100100 Gorai.005G103900 Gorai.005G104100 Gorai.005G105900 Gorai.005G107700 Gorai.005G108400 Gorai.005G108500 Gorai.005G111600 Gorai.005G113400 Gorai.005G120100 Gorai.005G121300 Gorai.005G123800 Gorai.005G130600
Gorai.005G132100 Gorai.005G133800 Gorai.005G140700 Gorai.005G143400 Gorai.005G145300 Gorai.005G147200 Gorai.005G147500 Gorai.005G155400 Gorai.005G156100 Gorai.005G156400 Gorai.005G158200 Gorai.005G172800 Gorai.005G178000 Gorai.005G178100 Gorai.005G178700 Gorai.005G186600 Gorai.005G188100 Gorai.005G191300 Gorai.005G196900 Gorai.005G197800 Gorai.005G197900 Gorai.005G198800 Gorai.005G202700 Gorai.005G218200 Gorai.005G219300
Gorai.005G219400 Gorai.005G222000 Gorai.005G227600 Gorai.005G231900 Gorai.005G233700 Gorai.005G234200 Gorai.005G237300 Gorai.005G238100 Gorai.005G241400 Gorai.005G251300 Gorai.005G251400 Gorai.005G258100 Gorai.005G261600 Gorai.005G264800 Gorai.005G265000 Gorai.005G267500 Gorai.005G267800 Gorai.006G002300 Gorai.006G003000 Gorai.006G008800 Gorai.006G015000 Gorai.006G017300 Gorai.006G021200 Gorai.006G029100 Gorai.006G035600
Gorai.006G037400 Gorai.006G039600 Gorai.006G040200 Gorai.006G043300 Gorai.006G045500 Gorai.006G046000 Gorai.006G046400 Gorai.006G047000 Gorai.006G058000 Gorai.006G058500 Gorai.006G061300 Gorai.006G062600 Gorai.006G068000 Gorai.006G069300 Gorai.006G069400 Gorai.006G069900 Gorai.006G070500 Gorai.006G078100 Gorai.006G080700 Gorai.006G082700 Gorai.006G091100 Gorai.006G092700 Gorai.006G104200 Gorai.006G104900 Gorai.006G105200
Gorai.006G105400 Gorai.006G110000 Gorai.006G111600 Gorai.006G115600 Gorai.006G119000 Gorai.006G125300 Gorai.006G138900 Gorai.006G140700 Gorai.006G141100 Gorai.006G141200 Gorai.006G142700 Gorai.006G147500 Gorai.006G153600 Gorai.006G156900 Gorai.006G158300 Gorai.006G158400 Gorai.006G159900 Gorai.006G163700 Gorai.006G166100 Gorai.006G170100 Gorai.006G171200 Gorai.006G171600 Gorai.006G172300 Gorai.006G174000 Gorai.006G174900
Gorai.006G175500 Gorai.006G179200 Gorai.006G183100 Gorai.006G183800 Gorai.006G185600 Gorai.006G190400 Gorai.006G198400 Gorai.006G201700 Gorai.006G204700 Gorai.006G207500 Gorai.006G218100 Gorai.006G230600 Gorai.006G232900 Gorai.006G239900 Gorai.006G241800 Gorai.006G243000 Gorai.006G245700 Gorai.006G250500 Gorai.006G250600 Gorai.006G252000 Gorai.006G253500 Gorai.006G257200 Gorai.006G257800 Gorai.006G258700 Gorai.006G261800
Gorai.006G266300 Gorai.006G274500 Gorai.007G002300 Gorai.007G009200 Gorai.007G019800 Gorai.007G024900 Gorai.007G029100 Gorai.007G032600 Gorai.007G033900 Gorai.007G036800 Gorai.007G041600 Gorai.007G043400 Gorai.007G043900 Gorai.007G044900 Gorai.007G046500 Gorai.007G053800 Gorai.007G054500 Gorai.007G068600 Gorai.007G074000 Gorai.007G078000 Gorai.007G080400 Gorai.007G085800 Gorai.007G086700 Gorai.007G089700 Gorai.007G090000
Gorai.007G091100 Gorai.007G091400 Gorai.007G091900 Gorai.007G092300 Gorai.007G094200 Gorai.007G095400 Gorai.007G097000 Gorai.007G098600 Gorai.007G104100 Gorai.007G113500 Gorai.007G114800 Gorai.007G115200 Gorai.007G116400 Gorai.007G118300 Gorai.007G122000 Gorai.007G123800 Gorai.007G127100 Gorai.007G129600 Gorai.007G132000 Gorai.007G132700 Gorai.007G133500 Gorai.007G134500 Gorai.007G136300 Gorai.007G139900 Gorai.007G144500
Gorai.007G146100 Gorai.007G146800 Gorai.007G151000 Gorai.007G152500 Gorai.007G152600 Gorai.007G153000 Gorai.007G157900 Gorai.007G158100 Gorai.007G158900 Gorai.007G163400 Gorai.007G164600 Gorai.007G166100 Gorai.007G168100 Gorai.007G170700 Gorai.007G175600 Gorai.007G177000 Gorai.007G195300 Gorai.007G196800 Gorai.007G206100 Gorai.007G209000 Gorai.007G220200 Gorai.007G220300 Gorai.007G221700 Gorai.007G221900 Gorai.007G227600
Gorai.007G230700 Gorai.007G232900 Gorai.007G236300 Gorai.007G239800 Gorai.007G240600 Gorai.007G242100 Gorai.007G244500 Gorai.007G247200 Gorai.007G247300 Gorai.007G247500 Gorai.007G249400 Gorai.007G261000 Gorai.007G263600 Gorai.007G268600 Gorai.007G268700 Gorai.007G280100 Gorai.007G287800 Gorai.007G289000 Gorai.007G291300 Gorai.007G292800 Gorai.007G293200 Gorai.007G293500 Gorai.007G295800 Gorai.007G296000 Gorai.007G297200
Gorai.007G298900 Gorai.007G302200 Gorai.007G303300 Gorai.007G303900 Gorai.007G306400 Gorai.007G308200 Gorai.007G322000 Gorai.007G335200 Gorai.007G336400 Gorai.007G338900 Gorai.007G339200 Gorai.007G339700 Gorai.007G339800 Gorai.007G340000 Gorai.007G341500 Gorai.007G346100 Gorai.007G354200 Gorai.007G354300 Gorai.007G354900 Gorai.007G361100 Gorai.007G363300 Gorai.007G364100 Gorai.007G364300 Gorai.007G364700 Gorai.007G364800
Gorai.007G365900 Gorai.007G366100 Gorai.007G366200 Gorai.007G366500 Gorai.007G369500 Gorai.007G376300 Gorai.007G377500 Gorai.007G377800 Gorai.008G002900 Gorai.008G003300 Gorai.008G003800 Gorai.008G011700 Gorai.008G013800 Gorai.008G024300 Gorai.008G024500 Gorai.008G028800 Gorai.008G028900 Gorai.008G029100 Gorai.008G029600 Gorai.008G029800 Gorai.008G030500 Gorai.008G045400 Gorai.008G049800 Gorai.008G053500 Gorai.008G063800
Gorai.008G064900 Gorai.008G075800 Gorai.008G076500 Gorai.008G079800 Gorai.008G079900 Gorai.008G080100 Gorai.008G080800 Gorai.008G084900 Gorai.008G086900 Gorai.008G087500 Gorai.008G092400 Gorai.008G099900 Gorai.008G101300 Gorai.008G104600 Gorai.008G107900 Gorai.008G109100 Gorai.008G109300 Gorai.008G109800 Gorai.008G111100 Gorai.008G112400 Gorai.008G114900 Gorai.008G121200 Gorai.008G128900 Gorai.008G129000 Gorai.008G132300
Gorai.008G133200 Gorai.008G135000 Gorai.008G137400 Gorai.008G144600 Gorai.008G147000 Gorai.008G148200 Gorai.008G148800 Gorai.008G150500 Gorai.008G152600 Gorai.008G154100 Gorai.008G155500 Gorai.008G160000 Gorai.008G160100 Gorai.008G164300 Gorai.008G165500 Gorai.008G173800 Gorai.008G178500 Gorai.008G181600 Gorai.008G182300 Gorai.008G183500 Gorai.008G184600 Gorai.008G184900 Gorai.008G185900 Gorai.008G187600 Gorai.008G188200
Gorai.008G190500 Gorai.008G191600 Gorai.008G191900 Gorai.008G194500 Gorai.008G210200 Gorai.008G213200 Gorai.008G216700 Gorai.008G216800 Gorai.008G218400 Gorai.008G218800 Gorai.008G219500 Gorai.008G221300 Gorai.008G221700 Gorai.008G221900 Gorai.008G223200 Gorai.008G224200 Gorai.008G227400 Gorai.008G229700 Gorai.008G236900 Gorai.008G239000 Gorai.008G239800 Gorai.008G240900 Gorai.008G242700 Gorai.008G248700 Gorai.008G248900
Gorai.008G252300 Gorai.008G258400 Gorai.008G269600 Gorai.008G269800 Gorai.008G270600 Gorai.008G278300 Gorai.008G283400 Gorai.008G288700 Gorai.008G289600 Gorai.008G294600 Gorai.008G295300 Gorai.009G002800 Gorai.009G017000 Gorai.009G022200 Gorai.009G024700 Gorai.009G025100 Gorai.009G025900 Gorai.009G032100 Gorai.009G032200 Gorai.009G033500 Gorai.009G035000 Gorai.009G037100 Gorai.009G037800 Gorai.009G039500 Gorai.009G042200
Gorai.009G042300 Gorai.009G042700 Gorai.009G043300 Gorai.009G043900 Gorai.009G045700 Gorai.009G047100 Gorai.009G050100 Gorai.009G051000 Gorai.009G054600 Gorai.009G056900 Gorai.009G057100 Gorai.009G060200 Gorai.009G062100 Gorai.009G065900 Gorai.009G070200 Gorai.009G073700 Gorai.009G082100 Gorai.009G083300 Gorai.009G086500 Gorai.009G088800 Gorai.009G091600 Gorai.009G094900 Gorai.009G102900 Gorai.009G106900 Gorai.009G107500
Gorai.009G110500 Gorai.009G113000 Gorai.009G117900 Gorai.009G123100 Gorai.009G124200 Gorai.009G125400 Gorai.009G141400 Gorai.009G142500 Gorai.009G145500 Gorai.009G160600 Gorai.009G162400 Gorai.009G167000 Gorai.009G170700 Gorai.009G171200 Gorai.009G171500 Gorai.009G172300 Gorai.009G175900 Gorai.009G179300 Gorai.009G183500 Gorai.009G191900 Gorai.009G195700 Gorai.009G196300 Gorai.009G198300 Gorai.009G199400 Gorai.009G200100
Gorai.009G202900 Gorai.009G203100 Gorai.009G204300 Gorai.009G204600 Gorai.009G210000 Gorai.009G214100 Gorai.009G216200 Gorai.009G224900 Gorai.009G227600 Gorai.009G228900 Gorai.009G232100 Gorai.009G235700 Gorai.009G236400 Gorai.009G238600 Gorai.009G241000 Gorai.009G242600 Gorai.009G246100 Gorai.009G248300 Gorai.009G251600 Gorai.009G252500 Gorai.009G252600 Gorai.009G253100 Gorai.009G254800 Gorai.009G263700 Gorai.009G264300
Gorai.009G268600 Gorai.009G270400 Gorai.009G270800 Gorai.009G271100 Gorai.009G273200 Gorai.009G276100 Gorai.009G278200 Gorai.009G278500 Gorai.009G280600 Gorai.009G282100 Gorai.009G284900 Gorai.009G285400 Gorai.009G285600 Gorai.009G288400 Gorai.009G288500 Gorai.009G298100 Gorai.009G299500 Gorai.009G302400 Gorai.009G303000 Gorai.009G306300 Gorai.009G307500 Gorai.009G308800 Gorai.009G321000 Gorai.009G326800 Gorai.009G329500
Gorai.009G336800 Gorai.009G341100 Gorai.009G341600 Gorai.009G344000 Gorai.009G347400 Gorai.009G348100 Gorai.009G348300 Gorai.009G350400 Gorai.009G354100 Gorai.009G361200 Gorai.009G368900 Gorai.009G369600 Gorai.009G375700 Gorai.009G383700 Gorai.009G395300 Gorai.009G397000 Gorai.009G402500 Gorai.009G403200 Gorai.009G406700 Gorai.009G409200 Gorai.009G409600 Gorai.009G411500 Gorai.009G417600 Gorai.009G417800 Gorai.009G417900
Gorai.009G427400 Gorai.009G432900 Gorai.009G434600 Gorai.009G434800 Gorai.009G442300 Gorai.009G450100 Gorai.009G450500 Gorai.009G450600 Gorai.009G455500 Gorai.010G005300 Gorai.010G014100 Gorai.010G022100 Gorai.010G026900 Gorai.010G029700 Gorai.010G029800 Gorai.010G031800 Gorai.010G037300 Gorai.010G037400 Gorai.010G041000 Gorai.010G042400 Gorai.010G043300 Gorai.010G045300 Gorai.010G047700 Gorai.010G048400 Gorai.010G051100
Gorai.010G051900 Gorai.010G052200 Gorai.010G052300 Gorai.010G060500 Gorai.010G067000 Gorai.010G070500 Gorai.010G070900 Gorai.010G074100 Gorai.010G074800 Gorai.010G077200 Gorai.010G078700 Gorai.010G081400 Gorai.010G083200 Gorai.010G086200 Gorai.010G087000 Gorai.010G087800 Gorai.010G088000 Gorai.010G089100 Gorai.010G091700 Gorai.010G092500 Gorai.010G094100 Gorai.010G094200 Gorai.010G095500 Gorai.010G096100 Gorai.010G096200
Gorai.010G097100 Gorai.010G099500 Gorai.010G100800 Gorai.010G101000 Gorai.010G103400 Gorai.010G104500 Gorai.010G105800 Gorai.010G107500 Gorai.010G111000 Gorai.010G111500 Gorai.010G116300 Gorai.010G121500 Gorai.010G124800 Gorai.010G127200 Gorai.010G131700 Gorai.010G132000 Gorai.010G133400 Gorai.010G133800 Gorai.010G136500 Gorai.010G140700 Gorai.010G145400 Gorai.010G147300 Gorai.010G148600 Gorai.010G150800 Gorai.010G150900
Gorai.010G151400 Gorai.010G163500 Gorai.010G164000 Gorai.010G166400 Gorai.010G166500 Gorai.010G177900 Gorai.010G178200 Gorai.010G179600 Gorai.010G194700 Gorai.010G213400 Gorai.010G214700 Gorai.010G215800 Gorai.010G233000 Gorai.010G235900 Gorai.010G246400 Gorai.010G247300 Gorai.010G248100 Gorai.010G249200 Gorai.011G002700 Gorai.011G004900 Gorai.011G005100 Gorai.011G008800 Gorai.011G015500 Gorai.011G016600 Gorai.011G016800
Gorai.011G019500 Gorai.011G020700 Gorai.011G025500 Gorai.011G026000 Gorai.011G028300 Gorai.011G033700 Gorai.011G034600 Gorai.011G035200 Gorai.011G037700 Gorai.011G043500 Gorai.011G049300 Gorai.011G049500 Gorai.011G069900 Gorai.011G071000 Gorai.011G074600 Gorai.011G076500 Gorai.011G080400 Gorai.011G081000 Gorai.011G083800 Gorai.011G087200 Gorai.011G090800 Gorai.011G091500 Gorai.011G091600 Gorai.011G097900 Gorai.011G100600
Gorai.011G101600 Gorai.011G107100 Gorai.011G107700 Gorai.011G109000 Gorai.011G113500 Gorai.011G113600 Gorai.011G114200 Gorai.011G115000 Gorai.011G122900 Gorai.011G124100 Gorai.011G125800 Gorai.011G126900 Gorai.011G131400 Gorai.011G132300 Gorai.011G132500 Gorai.011G132900 Gorai.011G133000 Gorai.011G136100 Gorai.011G140800 Gorai.011G141600 Gorai.011G150300 Gorai.011G152200 Gorai.011G153700 Gorai.011G156600 Gorai.011G160100
Gorai.011G161000 Gorai.011G161100 Gorai.011G162200 Gorai.011G165400 Gorai.011G169200 Gorai.011G169600 Gorai.011G170800 Gorai.011G173400 Gorai.011G177000 Gorai.011G178900 Gorai.011G179100 Gorai.011G180600 Gorai.011G182400 Gorai.011G183700 Gorai.011G185200 Gorai.011G186700 Gorai.011G187100 Gorai.011G187400 Gorai.011G188400 Gorai.011G189400 Gorai.011G199500 Gorai.011G201700 Gorai.011G209100 Gorai.011G222600 Gorai.011G223700
Gorai.011G228300 Gorai.011G230800 Gorai.011G238300 Gorai.011G253100 Gorai.011G258200 Gorai.011G260500 Gorai.011G262800 Gorai.011G263800 Gorai.011G266400 Gorai.011G274700 Gorai.011G276600 Gorai.011G288600 Gorai.011G295400 Gorai.012G000300 Gorai.012G001000 Gorai.012G002200 Gorai.012G003000 Gorai.012G003400 Gorai.012G011900 Gorai.012G012200 Gorai.012G019100 Gorai.012G021800 Gorai.012G022600 Gorai.012G023400 Gorai.012G024400
Gorai.012G026300 Gorai.012G027800 Gorai.012G041900 Gorai.012G048500 Gorai.012G051500 Gorai.012G054400 Gorai.012G057000 Gorai.012G058400 Gorai.012G060500 Gorai.012G061500 Gorai.012G063300 Gorai.012G063700 Gorai.012G066000 Gorai.012G071700 Gorai.012G072200 Gorai.012G075100 Gorai.012G081600 Gorai.012G085600 Gorai.012G089300 Gorai.012G090100 Gorai.012G090300 Gorai.012G094800 Gorai.012G098500 Gorai.012G099200 Gorai.012G100300
Gorai.012G101000 Gorai.012G102600 Gorai.012G103600 Gorai.012G104400 Gorai.012G107500 Gorai.012G118100 Gorai.012G125100 Gorai.012G138400 Gorai.012G141800 Gorai.012G153700 Gorai.012G154100 Gorai.012G155500 Gorai.012G163600 Gorai.012G166400 Gorai.012G178900 Gorai.012G179100 Gorai.012G179800 Gorai.013G002300 Gorai.013G017600 Gorai.013G022100 Gorai.013G022400 Gorai.013G023200 Gorai.013G027100 Gorai.013G031800 Gorai.013G033200
Gorai.013G036800 Gorai.013G045300 Gorai.013G048400 Gorai.013G051200 Gorai.013G051300 Gorai.013G059900 Gorai.013G064400 Gorai.013G065100 Gorai.013G065300 Gorai.013G066800 Gorai.013G068200 Gorai.013G069600 Gorai.013G071800 Gorai.013G076300 Gorai.013G076700 Gorai.013G078200 Gorai.013G078800 Gorai.013G079500 Gorai.013G082600 Gorai.013G084300 Gorai.013G087100 Gorai.013G089100 Gorai.013G092200 Gorai.013G092300 Gorai.013G094500
Gorai.013G099800 Gorai.013G104200 Gorai.013G108000 Gorai.013G109600 Gorai.013G110500 Gorai.013G111800 Gorai.013G115500 Gorai.013G117200 Gorai.013G117700 Gorai.013G118300 Gorai.013G118900 Gorai.013G122900 Gorai.013G130100 Gorai.013G132300 Gorai.013G134000 Gorai.013G136800 Gorai.013G136900 Gorai.013G142900 Gorai.013G143800 Gorai.013G144000 Gorai.013G144100 Gorai.013G144200 Gorai.013G144800 Gorai.013G150200 Gorai.013G151000
Gorai.013G151300 Gorai.013G152800 Gorai.013G154400 Gorai.013G157500 Gorai.013G159000 Gorai.013G159900 Gorai.013G160400 Gorai.013G167100 Gorai.013G169700 Gorai.013G172400 Gorai.013G173700 Gorai.013G176700 Gorai.013G179500 Gorai.013G181700 Gorai.013G182400 Gorai.013G193100 Gorai.013G201600 Gorai.013G202100 Gorai.013G203600 Gorai.013G203900 Gorai.013G205700 Gorai.013G206600 Gorai.013G206800 Gorai.013G207700 Gorai.013G208700
Gorai.013G212700 Gorai.013G213900 Gorai.013G215800 Gorai.013G223400 Gorai.013G232900 Gorai.013G234500 Gorai.013G242900 Gorai.013G245900 Gorai.013G258300 Gorai.013G268300 Gorai.013G270700 Gorai.013G270900 Gorai.N005300 Gorai.N023500 Gorai.N027900
